# Coenzyme metabolism > tetrahydrofolate metabolism > gamma-glutamyl hydrolase (GGH)

Organism: Daucus carota
Source: MapMan bin assignment (PLAZA 5.0)

Genes assigned to this bin (1):
- DCAR_019604

Identifier: 7.5.8
Parent bin: Coenzyme metabolism > tetrahydrofolate metabolism
